Peroxisomal fatty acid beta-oxidation in Absidia glauca

Class: Lipid metabolism. Proteins placed by automatic annotation (unreviewed entries).

Member: acyl-CoA oxidase (EC 1.3.3.6). Genes: ABSGL_00794.1 scaffold 958 (A0A163IUT5), ABSGL_00814.1 scaffold 958 (A0A163IV15), ABSGL_01323.1 scaffold 1223 (A0A163IY41), ABSGL_14269.1 scaffold 14385 (A0A163K744), ABSGL_12628.1 scaffold 13066 (A0A163MNN5), ABSGL_03582.1 scaffold 4609 (A0A168M701), ABSGL_12386.1 scaffold 12745 (A0A168RCF7), ABSGL_13252.1 scaffold 13659 (A0A168RZU9), ABSGL_13700.1 scaffold 14267 (A0A168S877)
  a 2,3-saturated acyl-CoA + O2 = a (2E)-enoyl-CoA + H2O2 [RHEA:38959]
Other members. Genes: ABSGL_09951.1 scaffold 11783 (A0A163JZ52)
